A KEGG organism pathway
Organism: Azospirillum baldaniorum Sp245 (Prokaryotes > Bacteria > Alphaproteobacteria > Azospirillum)
Projected from a reference pathway through KEGG orthologs, so not all of it need apply to this organism.

[Interactions and regulation (reference wiring, genes placed by orthology)]
meaD activates Cob(II)alamin by binding.
Cobamide coenzyme activates mutB1/mutB2/mutAa.
Cobamide coenzyme binds meaB.
meaB binds mutB1/mutB2/mutAa.

[Genes]
meaD (AZOBR_p140080): ATP:cob(I)alamin adenosyltransferase involved in cofactor biosynthesis for adenosylcobalamin-dependent methylmalonyl-CoA mutase [K00798; EC 2.5.1.17]
meaB (AZOBR_p1110074): G-protein chaperone required for conversion of methylmalonyl-CoA to succinyl-CoA [K07588; EC 3.6.5.-]
mutB1 (AZOBR_p1140106): adenosylcobalamin-dependent methylmalonyl-CoA mutase large subunit (MCM-alpha) [K01847; EC 5.4.99.2]
mutB2 (AZOBR_p270018): adenosylcobalamin-dependent methylmalonyl-CoA mutase large subunit (MCM-alpha) [K01847; EC 5.4.99.2]
mutAa (AZOBR_p270020): adenosylcobalamin-dependent methylmalonyl-CoA mutase small subunit (MCM-beta)(N-terminal fragment) [K01847; EC 5.4.99.2]
AZOBR_140128: protein of unknown function [K00548; EC 2.1.1.13]
metH (AZOBR_140129): 5-methyltetrahydrofolate-homocysteine S-methyltransferase, cobalamin-dependent methionine synthase [K00548; EC 2.1.1.13]

The pathway described above: Cobalamin transport and metabolism - Azospirillum baldaniorum Sp245
KEGG pathway abs04980
Class: Organismal Systems > Digestive system
